Beta-ketoadipate pathway in Nonomuraea maritima

Class: Aromatic compound metabolism. Proteins placed by automatic annotation (unreviewed entries).

Sub-pathway: 5-oxo-4,5-dihydro-2-furylacetate from catechol
Step 3 of 3: muconolactone Delta-isomerase (EC 5.3.3.4). Genes: SAMN05421874_107146 (A0A1G9BFT3)
  (S)-muconolactone = (4,5-dihydro-5-oxofuran-2-yl)-acetate [RHEA:12348]
